DTTP biosynthesis in Hephaestia caeni

Class: Pyrimidine metabolism. Proteins placed by automatic annotation (unreviewed entries).

Member: thymidylate synthase (EC 2.1.1.45). Genes: thyA (DFR49_3436, A0A397NJ70)
  dUMP + (6R)-5,10-methylene-5,6,7,8-tetrahydrofolate = 7,8-dihydrofolate + dTMP [RHEA:12104]
